One subsystem of AGORA2 Treponema succinifaciens DSM 2489, a genome-scale metabolic model of Treponema succinifaciens DSM 2489, version 2.01: 8 reactions and 12 genes.

1. D-Fructose 1-Phosphate D-Glyceraldehyde-3-Phosphate-Lyase, EC 4.1.2.13
   D-Fructose 1-phosphate <=> Dihydroxyacetone phosphate + D-Glyceraldehyde  (cytosol)
   Genes: TRESU_RS05340

2. Hexokinase (D-Mannose:ATP), EC 2.7.1.1, 2.7.1.7
   ATP + D-Mannose => ADP + H+ + D-Mannose 6-phosphate  (cytosol)

3. Mannose-6-Phosphate Isomerase, EC 5.3.1.8
   D-Mannose 6-phosphate <=> D-Fructose 6-phosphate  (cytosol)
   Genes: TRESU_RS09400_CDS_1 or TRESU_RS09400

4. Phosphomannomutase, EC 5.4.2.8
   D-Mannose 1-phosphate <=> D-Mannose 6-phosphate  (cytosol)
   Genes: TRESU_RS03250

5. mannose-1-phosphate guanylyltransferase, EC 2.7.7.13
   GTP + H+ + D-Mannose 1-phosphate => GDP-alpha-D-mannose(2-) + Diphosphate  (cytosol)
   Genes: (TRESU_RS06445_CDS_1 or TRESU_RS06445) or (TRESU_RS06445 or TRESU_RS06445_CDS_1)

6. salicylaldehyde:NAD+ oxidoreductase
   H2O + NAD+ + Salicylaldehyde <=> 2 H+ + NADH + Salicylic acid, o-Hydroxybenzoic acid  (cytosol)
   Genes: asd [TRESU_RS01980] or TRESU_RS01980_CDS_1

7. xylose isomerase, EC 5.3.1.5
   D-glucose <=> D-Fructose  (cytosol)
   Genes: (xylA [TRESU_RS06545] or TRESU_RS06545_CDS_1) or (TRESU_RS04990_CDS_1 or TRESU_RS04990)

8. Hexokinase (D-Fructose:ATP), EC 2.7.1.1, 2.7.1.4
   ATP + D-Fructose => ADP + D-Fructose 6-phosphate + H+  (cytosol)

Subsystem: Fructose and mannose metabolism